Valine, leucine, and isoleucine metabolism in Blautia hydrogenotrophica ERR1022315
Subsystem of AGORA2 Blautia hydrogenotrophica ERR1022315, a genome-scale metabolic model of Blautia hydrogenotrophica ERR1022315, version 2.01. It holds 26 reactions and 14 genes.

1. (R)-2,3-Dihydroxy-3-methylpentanoate:NADP+ oxidoreductase (23DHMPO), EC 1.1.1.86
   (R)-2,3-Dihydroxy-3-methylpentanoate + Nicotinamide adenine dinucleotide phosphate <-> (R)-3-Hydroxy-3-methyl-2-oxopentanoate + proton + Nicotinamide adenine dinucleotide phosphate - reduced  (cytosol)
   Genes: ERR1022315.contigs.RAST.CDS.753

2. (S)-2-Aceto-2-hydroxybutanoate isomerase (2AHBUTI), EC 1.1.1.86, 5.4.99.3
   (S)-2-Aceto-2-hydroxybutanoate <-> (R)-3-Hydroxy-3-methyl-2-oxopentanoate  (cytosol)
   Genes: ERR1022315.contigs.RAST.CDS.753

3. dihydroxy-acid dehydratase (2,3-dihydroxy-3-methylbutanoate) (DHAD1), EC 4.2.1.9
   (R)-2,3-Dihydroxy-3-methylbutanoate -> 3-methyl-2-oxobutanoate + Water  (cytosol)
   Genes: ERR1022315.contigs.RAST.CDS.2578 or ERR1022315.contigs.RAST.CDS.2781

4. 3-methyl-2-oxobutanoate synthase (3MOBS), EC 2.3.3.13, 4.1.3.12
   3-Carboxy-3-hydroxy-4-methylpentanoate + Coenzyme A + proton <-> 3-methyl-2-oxobutanoate + Acetyl-CoA + Water  (cytosol)
   Genes: ERR1022315.contigs.RAST.CDS.730

5. Valine dehydrogenase (NAD+) (L_VALMOD), EC 1.4.1.23
   Water + Nicotinamide adenine dinucleotide + L-valine <-> 3-methyl-2-oxobutanoate + proton + Nicotinamide adenine dinucleotide - reduced + Ammonium  (cytosol)
   Genes: ERR1022315.contigs.RAST.CDS.279

6. Valine Transaminase (VALTA), EC 2.6.1.42, 2.6.1.6
   2-Oxoglutarate + L-valine <-> 3-methyl-2-oxobutanoate + L-glutamate  (cytosol)
   Genes: ERR1022315.contigs.RAST.CDS.473 or ERR1022315.contigs.RAST.CDS.2441

7. Isoleucine Transaminase (ILETA), EC 2.6.1.42
   2-Oxoglutarate + L-isoleucine <-> 3-methyl-2-oxopentanoate + L-glutamate  (cytosol)
   Genes: ERR1022315.contigs.RAST.CDS.2441 or ERR1022315.contigs.RAST.CDS.473

8. 2-oxoisovalerate dehydrogenase (acylating; 3-methyl-2-oxopentanoate) (OIVD3), EC 1.2.1.25
   3-methyl-2-oxopentanoate + Coenzyme A + Nicotinamide adenine dinucleotide -> 2-methylbutanoyl-CoA(4-) + Carbon dioxide + Nicotinamide adenine dinucleotide - reduced  (cytosol)

9. Leucine Transaminase (LEUTA), EC 2.6.1.42, 2.6.1.6, 2.6.1.67
   2-Oxoglutarate + L-leucine <-> 4-methyl-2-oxopentanoate + L-glutamate  (cytosol)
   Genes: ERR1022315.contigs.RAST.CDS.2441 or ERR1022315.contigs.RAST.CDS.473

10. 2-oxoisovalerate dehydrogenase (acylating; 4-methyl-2-oxopentaoate) (OIVD1r), EC 1.2.1.25
   4-methyl-2-oxopentanoate + Coenzyme A + Nicotinamide adenine dinucleotide <-> Carbon dioxide + Isovaleryl-CoA + Nicotinamide adenine dinucleotide - reduced  (cytosol)

11. Dihydroxy-acid dehydratase (2,3-dihydroxy-3-methylpentanoate) (DHAD2), EC 4.2.1.9
   (R)-2,3-Dihydroxy-3-methylpentanoate -> 3-methyl-2-oxopentanoate + Water  (cytosol)
   Genes: ERR1022315.contigs.RAST.CDS.2781 or ERR1022315.contigs.RAST.CDS.2578

12. 3-isopropylmalate dehydrogenase (EC 1.1.1.85) (IPMDr)
   3-Carboxy-2-hydroxy-4-methylpentanoate + Nicotinamide adenine dinucleotide <-> 3-Carboxy-4-methyl-2-oxopentanoate + proton + Nicotinamide adenine dinucleotide - reduced  (cytosol)
   Genes: ERR1022315.contigs.RAST.CDS.2579

13. 3-isopropylmalate dehydratase (IPPMIa), EC 4.2.1.33
   3-Carboxy-2-hydroxy-4-methylpentanoate <-> 2-Isopropylmaleate + Water  (cytosol)
   Genes: ERR1022315.contigs.RAST.CDS.749 or ERR1022315.contigs.RAST.CDS.750 or (ERR1022315.contigs.RAST.CDS.749 and ERR1022315.contigs.RAST.CDS.750)

14. 2-isopropylmalate hydratase (IPPMIb), EC 4.2.1.33
   2-Isopropylmaleate + Water <-> 3-Carboxy-3-hydroxy-4-methylpentanoate  (cytosol)
   Genes: ERR1022315.contigs.RAST.CDS.749 or ERR1022315.contigs.RAST.CDS.750 or (ERR1022315.contigs.RAST.CDS.750 and ERR1022315.contigs.RAST.CDS.749)

15. ketol-acid reductoisomerase (2,3-dihydroxy-3-methylbutanoate) (KARA1), EC 1.1.1.86
   (R)-2,3-Dihydroxy-3-methylbutanoate + Nicotinamide adenine dinucleotide phosphate <-> (S)-2-Acetolactate + proton + Nicotinamide adenine dinucleotide phosphate - reduced  (cytosol)
   Genes: ERR1022315.contigs.RAST.CDS.753

16. 2-Acetolactate pyruvate-lyase (carboxylating) (ACLS_b), EC 2.2.1.6
   (S)-2-Acetolactate + Thiamine diphosphate <-> Hydroxy ethyl Thiamin diphosphate + Pyruvate  (cytosol)
   Genes: ERR1022315.contigs.RAST.CDS.754 and ERR1022315.contigs.RAST.CDS.2577

17. (S)-2-Aceto-2-hydroxybutanoate pyruvate-lyase (carboxylating) (ACHBPL), EC 2.2.1.6
   2-Oxobutanoate + Hydroxy ethyl Thiamin diphosphate <-> (S)-2-Aceto-2-hydroxybutanoate + Thiamine diphosphate  (cytosol)
   Genes: ERR1022315.contigs.RAST.CDS.2577 and ERR1022315.contigs.RAST.CDS.754

18. pyruvatethiamin diphosphate acetaldehydetransferase (ACLS_a), EC 2.2.1.6
   proton + Pyruvate + Thiamine diphosphate -> Carbon dioxide + Hydroxy ethyl Thiamin diphosphate  (cytosol)
   Genes: (ERR1022315.contigs.RAST.CDS.2577 and ERR1022315.contigs.RAST.CDS.754) or (ERR1022315.contigs.RAST.CDS.2688 and unknown gene)

19. Lipoamide synthase (LPAMS), EC 1.2.4.1
   S-Acetyldihydrolipoamide + Thiamine diphosphate -> Hydroxy ethyl Thiamin diphosphate + lipoamide  (cytosol)
   Genes: ERR1022315.contigs.RAST.CDS.2688 and unknown gene

20. (S)-2-Acetolactate isomerase (ALACI), EC 5.4.99.3, 1.1.1.86
   (S)-2-Acetolactate <-> 2-Oxo-3-hydroxyisovalerate  (cytosol)
   Genes: ERR1022315.contigs.RAST.CDS.753

21. ketol-acid reductoisomerase (2,3-dihydroxy-3-methylbutanoate) (KARA3), EC 1.1.1.86
   (R)-2,3-Dihydroxy-3-methylbutanoate + Nicotinamide adenine dinucleotide phosphate <-> 2-Oxo-3-hydroxyisovalerate + proton + Nicotinamide adenine dinucleotide phosphate - reduced  (cytosol)
   Genes: ERR1022315.contigs.RAST.CDS.753

22. Leucine oxidation by gut bacteria (LEUO)
   2 Water + 3 L-leucine -> Carbon dioxide + 2 Isocaproate + Isovalerate, 3-Methylbutanoate + 3 Ammonium  (cytosol)

23. L-leucine:NAD+ oxidoreductase(deaminating) irreversible (LLEUD)
   Water + L-leucine + Nicotinamide adenine dinucleotide -> 4-methyl-2-oxopentanoate + proton + Nicotinamide adenine dinucleotide - reduced + Ammonium  (cytosol)
   Genes: ERR1022315.contigs.RAST.CDS.279

24. ile-L[c]:nad[c]+ oxidoreductase(deaminating) irreversible (L_ILE3MRi)
   Water + L-isoleucine + Nicotinamide adenine dinucleotide -> 3-methyl-2-oxopentanoate + proton + Nicotinamide adenine dinucleotide - reduced + Ammonium  (cytosol)
   Genes: ERR1022315.contigs.RAST.CDS.279

25. 3-oxoacid CoA-transferase (Succinyl-CoA: acetoacetate) (OCOAT1r), EC 2.8.3.5
   Acetoacetate + Succinyl-CoA <-> Acetoacetyl-CoA + Succinate  (cytosol)
   Genes: ERR1022315.contigs.RAST.CDS.1542 and unknown gene

26. Valine oxidation by gut bacteria (VALO)
   4 Water + 5 L-valine -> Carbon dioxide + proton + 6 Isobutyrate, 2-Methylpropanoate + 5 Ammonium  (cytosol)

Genes: ERR1022315.contigs.RAST.CDS.753, ERR1022315.contigs.RAST.CDS.730, ERR1022315.contigs.RAST.CDS.2577, ERR1022315.contigs.RAST.CDS.754, ERR1022315.contigs.RAST.CDS.2688, ERR1022315.contigs.RAST.CDS.2578, ERR1022315.contigs.RAST.CDS.2781, ERR1022315.contigs.RAST.CDS.2441, ERR1022315.contigs.RAST.CDS.473, ERR1022315.contigs.RAST.CDS.2579, ERR1022315.contigs.RAST.CDS.749, ERR1022315.contigs.RAST.CDS.750, ERR1022315.contigs.RAST.CDS.279, ERR1022315.contigs.RAST.CDS.1542